# Protein modification > S-nitrosylation > protein-S-nitrosothiol reductase (TRX5)

Organism: Musa acuminata
Source: MapMan bin assignment (PLAZA 5.0)

Genes assigned to this bin (2):
- Ma04_g28960
- Ma02_g19350

Identifier: 18.7.2
Parent bin: Protein modification > S-nitrosylation
